Organism: Pedobacter chinensis. Proteins placed by automatic annotation (unreviewed entries).

Sub-pathway: FMN from riboflavin (ATP route)
Step 1 of 1: riboflavin kinase (EC 2.7.1.26); FAD synthase (EC 2.7.7.2). Genes: DU508_10475 (A0A369PZ65)
  riboflavin + ATP = FMN + ADP + H(+) [RHEA:14357]
  FMN + ATP + H(+) = FAD + diphosphate [RHEA:17237]

Pathway: FMN biosynthesis (cofactor biosynthesis) in Pedobacter chinensis.
